# Nucleocytoplasmic transport - Bemisia tabaci (sweet potato whitefly)
KEGG pathway btab03013
Organism: Bemisia tabaci (sweet potato whitefly) (Eukaryotes > Animals > Insects > other Insecta)
The steps and any description are KEGG's general ones. This genome's genes are matched to them by orthology.
Class: Genetic Information Processing > Translation

The exchange of molecules between the nucleus and cytoplasm is mediated through nuclear pore complexes (NPCs) embedded in the nuclear envelope. The NPC is composed of highly conserved, distinct structural modules: the inner pore ring, the cytoplasmic and nuclear rings as well as the cytoplasmic filaments and the nuclear basket. Nuclear transport receptors (e.g. importins and exportins) mediate translocation of cargos through the NPC. Cargo proteins harbouring a nuclear export signal (NES) bind to exportins and Ran-GTP to form an export complex in the nucleoplasm. Nuclear export of bulk mRNA is provided by the non-karyopherin transport proteins TAP-p15 in a Ran-GTP-independent manner. Several EJC factors are known to function in mRNA export.

[Genes]
cdm (109029647): importin-13 [K25202]
Cbp20 (109029691): nuclear cap-binding protein subunit 2 [K12883]
109029798: snurportin-1 [K13151]
Nup160 (109029882): nuclear pore complex protein Nup160 [K14303]
Nup98-96 (109030065): nuclear pore complex protein Nup98-Nup96 [K14297]
Gle1 (109030261): nucleoporin GLE1 [K18723]
lwr (109030265): ubiquitin-conjugating enzyme E2 I [K10577]
Kap-alpha1 (109030739): importin subunit alpha-6/7 [K15042]
Kr-h2 (109030764): Krueppel homolog 2 [K20724]
Acn (109030858): apoptotic chromatin condensation inducer in the nucleus [K12875]
tho2 (109031023): THO complex subunit 2 [K12879]
Nup107 (109031126): nuclear pore complex protein Nup107 [K14301]
Phax (109031378): phosphorylated adapter RNA export protein [K14291]
109031479: nucleoprotein TPR [K09291]
Kap-alpha3 (109031759): importin subunit alpha-4/3 [K23583]
tsu (109031823): RNA-binding protein 8A [K12876]
109031950: importin-4 [K20221]
Nup133 (109032102): nuclear pore complex protein Nup133 [K14300]
109032219: GTP-binding nuclear protein Ran [K07936]
emb (109032256): exportin-1 [K14290]
Bin1 (109032288): histone deacetylase complex subunit SAP18 [K14324]
109032351: RANBP2-like and GRIP domain-containing protein 2 [K12172; EC 2.3.2.-]
Nup62 (109032626): nuclear pore complex protein Nup62 [K14306]
mbo (109032714): nuclear pore complex protein Nup88 [K14318]
thoc7 (109032887): THO complex subunit 7 [K13176]
Nup214 (109033137): nuclear pore complex protein Nup214 [K14317]
109033160: nucleoporin NDC1 [K14315]
Nxt1 (109033238): NTF2-related export protein 1/2 [K14285]
Nup35 (109033262): nuclear pore complex protein Nup53 [K14313]
Karybeta3 (109033470): importin-5 [K20222]
Ranbp16 (109033516): exportin-7 [K18460]
Upf3 (109033521): regulator of nonsense transcripts 3 [K14328]
Gp210 (109033580): nuclear pore complex protein Nup210 [K14314]
109033604: nucleoporin p58/p45 [K14307]
Rae1 (109034097): mRNA export factor [K14298]
mago (109034151): protein mago nashi [K12877]
tex (109034311): THO complex subunit 3 [K12880]
RnpS1 (109034325): RNA-binding protein with serine-rich domain 1 [K14325]
109034353: importin-11 [K25201]
Fs(2)Ket (109034530): importin subunit beta-1 [K14293]
109034884: nuclear pore complex protein Nup153 [K14296]
109034928: aladin [K14320]
Nup43 (109035031): nuclear pore complex protein Nup43 [K14305]
109035622: nucleoporin-like protein 2 [K14321]
109035714: Ran GTPase-activating protein 1 [K14319]
109035849: nuclear pore complex protein Nup93 [K14309]
Upf2 (109035898): regulator of nonsense transcripts 2 [K14327]
Nup154 (109036475): nuclear pore complex protein Nup155 [K14312]
109036736: RANBP2-like and GRIP domain-containing protein 8 [K12172; EC 2.3.2.-]
109037039: snurportin-1 [K13151]
Nup188 (109037113): nuclear pore complex protein Nup188 [K14311]
Tnpo (109037233): transportin-1 [K18752]
Ref1 (109037371): THO complex subunit 4 [K12881]
thoc5 (109037507): THO complex subunit 5 [K13174]
109037546: exportin-4 [K25203]
msk (109037706): importin-7 [K20223]
Sec13 (109038090): protein SEC13 homolog [K14004]
109038107: transportin-3 [K15436]
Cse1 (109038494): exportin-2 (importin alpha re-exporter) [K18423]
Ranbp21 (109038671): exportin-5 [K14289]
109038702: partner of Y14 and mago [K14294]
109039168: RNA-binding protein with serine-rich domain 1 [K14325]
109039240: importin subunit alpha-1/8 [K15043]
Srrm1 (109039456): serine/arginine repetitive matrix protein 1 [K13171]
btz (109039554): protein CASC3 [K14323]
thoc6 (109039933): THO complex subunit 6 [K13175]
109040751: GTP-binding nuclear protein Ran [K07936]
Cbp80 (109040790): nuclear cap-binding protein subunit 1 [K12882]
Nup205 (109041136): nuclear pore complex protein Nup205 [K14310]
Elys (109041469): protein ELYS [K25129]
Hel25E (109042156): ATP-dependent RNA helicase WM6 [K12812; EC 5.6.2.7]
109042807: small ubiquitin-related modifier-like [K12160]
Nup75 (109042895): nuclear pore complex protein Nup85 [K14304]
Dbp80 (109043160): DEAD-box helicase Dbp80 [K18655; EC 5.6.2.7]
Nup50 (109043196): nuclear pore complex protein Nup50 [K14295]
109043430: nuclear RNA export factor [K14284]
Pnn (109043604): pinin [K13114]
Upf1 (109043732): regulator of nonsense transcripts 1 [K14326; EC 5.6.2.5, 5.6.2.3]
109044168: eukaryotic initiation factor 4A-III [K13025; EC 5.6.2.7]
ebo (109044177): exportin-6 [K25204]
eEF1alpha2 (109044237): elongation factor 1-alpha 2 [K03231]
Nup54 (109044476): nuclear pore complex protein Nup54 [K14308]
Nup37 (109044619): nuclear pore complex protein Nup37 [K14302]
Nup44A (109044681): nucleoporin seh1 [K14299]
Hpr1 (109044762): THO complex subunit 1 [K12878]
Nmd3 (109044792): 60S ribosomal export protein NMD3 [K07562]

[Related pathways]
mRNA surveillance pathway
